# Aminobenzoate degradation - Clostridium diolis
KEGG pathway cdy00627
Organism: Clostridium diolis (Prokaryotes > Bacteria > Clostridia > Clostridium)
Derived from the reference map by orthology, which does not show that the pathway is active here.
Class: Metabolism > Xenobiotics biodegradation and metabolism

[Reactions]
  Benzoyl phosphate => Benzoate. Benzoyl phosphate + H2O <=> Benzoate + Orthophosphate (R01421, EC 3.6.1.7). Catalysed by acylphosphatase: F3K33_21675.
  Phenol => 4-Hydroxybenzoate. 4-Hydroxybenzoate <=> Phenol + CO2 (R01238, EC 4.1.1.61). Catalysed by flavin prenyltransferase: F3K33_11535; vanillate/4-hydroxybenzoate decarboxylase subunit D: F3K33_11550.
  3-Hydroxy-5-oxohexanoate => 3-Hydroxy-5-oxohexanoyl-CoA. 3-Hydroxy-5-oxohexanoate + Acetyl-CoA <=> 3-Hydroxy-5-oxohexanoyl-CoA + Acetate (R07832, EC 2.8.3.8). Catalysed by acetate CoA/acetoacetate CoA-transferase alpha subunit: F3K33_13405, F3K33_19590; acetate CoA/acetoacetate CoA-transferase beta subunit: F3K33_13400, F3K33_19595.
